Ergothioneine biosynthesis in Antrihabitans stalactiti

Class: Amino-acid biosynthesis. Proteins placed by automatic annotation (unreviewed entries).

Member: glutamate--cysteine ligase (EC 6.3.2.2). Genes: egtA (FGL95_16510, A0A848KIY8)
  L-cysteine + L-glutamate + ATP = gamma-L-glutamyl-L-cysteine + ADP + phosphate + H(+) [RHEA:13285]
Member: L-histidine N(alpha)-methyltransferase (EC 2.1.1.44). Genes: egtD (FGL95_16525, A0A848KCS1)
  L-histidine + 3 S-adenosyl-L-methionine = hercynine + 3 S-adenosyl-L-homocysteine + 3 H(+) [RHEA:38471]
Member: gamma-glutamyl hercynylcysteine S-oxide synthase (EC 1.14.99.50). Genes: egtB (FGL95_16515, A0A848KCN7)
  gamma-L-glutamyl-L-cysteine + hercynine + O2 = gamma-L-glutamyl-hercynylcysteine S-oxide + H2O [RHEA:42672]
Member: gamma-glutamyl hercynylcysteine S-oxide hydrolase (EC 3.5.1.118). Genes: egtC (FGL95_16520, A0A848KHV8)
  gamma-L-glutamyl-hercynylcysteine S-oxide + H2O = S-(hercyn-2-yl)-L-cysteine S-oxide + L-glutamate [RHEA:42684]
Member: hercynylcysteine S-oxide lyase (EC 4.4.1.36). Genes: egtE (FGL95_16505, A0A848KEI9)
  S-(hercyn-2-yl)-L-cysteine S-oxide + AH2 + H(+) = ergothioneine + pyruvate + A + NH4(+) [RHEA:42688]
